Organism: Gasterosteus aculeatus aculeatus. Proteins placed by automatic annotation (unreviewed entries).

Sub-pathway: AMP from adenine
Step 1 of 1: adenine phosphoribosyltransferase (EC 2.4.2.7). Genes: ENSGACG00000002408.2 (G3NCU7)
  AMP + diphosphate = 5-phospho-alpha-D-ribose 1-diphosphate + adenine [RHEA:16609]

Sub-pathway: AMP from adenosine
Step 1 of 1: adenosine kinase (EC 2.7.1.20). Genes: ENSGACG00000002159.2 (G3NBW7), ENSGACG00000006579.2 (G3NTV7)
  adenosine + ATP = AMP + ADP + H(+) [RHEA:20824]

Pathway: AMP biosynthesis via salvage pathway (purine metabolism) in Gasterosteus aculeatus aculeatus.
